Organism: [Bacillus] selenitireducens MLS10. Proteins placed by automatic annotation (unreviewed entries).

Sub-pathway: D-glyceraldehyde 3-phosphate and acetaldehyde from 2-deoxy-alpha-D-ribose 1-phosphate
Step 2 of 2: deoxyribose-phosphate aldolase (EC 4.1.2.4). Genes: deoC (Bsel_0751, D6XYX2)
  2-deoxy-D-ribose 5-phosphate = D-glyceraldehyde 3-phosphate + acetaldehyde [RHEA:12821]

Pathway: 2-deoxy-D-ribose 1-phosphate degradation (carbohydrate degradation) in [Bacillus] selenitireducens MLS10.
